# Biotin metabolism - Falsihalocynthiibacter arcticus
KEGG pathway hat00780
Organism: Falsihalocynthiibacter arcticus (Prokaryotes > Bacteria > Alphaproteobacteria > Falsihalocynthiibacter)
The steps and any description are KEGG's general ones. This genome's genes are matched to them by orthology.
Only part of this genome's gene assignments is listed here.
Class: Metabolism > Metabolism of cofactors and vitamins

[Pimeloyl-ACP biosynthesis, BioC-BioH pathway, malonyl-ACP => pimeloyl-ACP (module M00572, partly present)]
Step 1: Malonyl-[acyl-carrier protein] => Malonyl-[acp] methyl ester. Reaction R09543.
Step 2: Malonyl-[acp] methyl ester => 3-Ketoglutaryl-[acp] methyl ester. Malonyl-[acp] methyl ester + Malonyl-[acyl-carrier protein] <=> 3-Ketoglutaryl-[acp] methyl ester + CO2 + Acyl-carrier protein (R10115, EC 2.3.1.41). Catalysed by 3-oxoacyl-[acyl-carrier-protein] synthase I: RC74_02870.
Step 3: 3-Ketoglutaryl-[acp] methyl ester => 3-Hydroxyglutaryl-[acp] methyl ester. 3-Ketoglutaryl-[acp] methyl ester + NADPH + H+ <=> 3-Hydroxyglutaryl-[acp] methyl ester + NADP+ (R10116, EC 1.1.1.100). Catalysed by 3-oxoacyl-[acyl-carrier protein] reductase: RC74_09300, RC74_11720, RC74_19780.
Step 4: 3-Hydroxyglutaryl-[acp] methyl ester => Enoylglutaryl-[acp] methyl ester. 3-Hydroxyglutaryl-[acp] methyl ester <=> Enoylglutaryl-[acp] methyl ester + H2O (R10117, EC 4.2.1.59). Catalysed by 3-hydroxyacyl-[acyl-carrier-protein] dehydratase: RC74_17245.
Step 5: Enoylglutaryl-[acp] methyl ester => Glutaryl-[acp] methyl ester. Reaction R10118.
Step 6: Glutaryl-[acp] methyl ester => 3-Ketopimeloyl-[acp] methyl ester. Glutaryl-[acp] methyl ester + Malonyl-[acyl-carrier protein] <=> 3-Ketopimeloyl-[acp] methyl ester + CO2 + Acyl-carrier protein (R10119, EC 2.3.1.41). Catalysed by 3-oxoacyl-[acyl-carrier-protein] synthase I: RC74_02870.
Step 7: 3-Ketopimeloyl-[acp] methyl ester => 3-Hydroxypimeloyl-[acp] methyl ester. 3-Ketopimeloyl-[acp] methyl ester + NADPH + H+ <=> 3-Hydroxypimeloyl-[acp] methyl ester + NADP+ (R10120, EC 1.1.1.100). Catalysed by 3-oxoacyl-[acyl-carrier protein] reductase: RC74_09300, RC74_11720, RC74_19780.
Step 8: 3-Hydroxypimeloyl-[acp] methyl ester => Enoylpimeloyl-[acp] methyl ester. 3-Hydroxypimeloyl-[acp] methyl ester <=> Enoylpimeloyl-[acp] methyl ester + H2O (R10121, EC 4.2.1.59). Catalysed by 3-hydroxyacyl-[acyl-carrier-protein] dehydratase: RC74_17245.
Step 9: Enoylpimeloyl-[acp] methyl ester => Pimeloyl-[acyl-carrier protein] methyl ester. Reaction R10122.
Step 10: Pimeloyl-[acyl-carrier protein] methyl ester => Pimeloyl-[acyl-carrier protein]. Reaction R09725.
